One subsystem of Path2Models BMID000000141434, a genome-scale metabolic model of Sordaria macrospora (strain ATCC MYA-333 / DSM 997 / K(L3346) / K-hell): 33 reactions and 31 genes.
The model assigns no subsystems; reactions are grouped by the KEGG pathway of their KEGG reaction, so a group may be only a fragment of its pathway. Arrows are two-way because the pipeline did not curate directions.

1. succinyl-CoA:acetoacetate CoA-transferase, EC 2.8.3.5
   acetoacetate + succinyl-CoA(5-) ⇌ acetoacetyl-CoA(4-) + succinate(2-)  (intracellular)
   Genes: SMAC_03604 or SMAC_05910

2. Acetyl-CoA:acetyl-CoA C-acetyltransferase, EC 2.3.1.16, 2.3.1.9
   CoA + acetoacetyl-CoA(4-) ⇌ 2 acetyl-CoA(4-)  (intracellular)
   Genes: SMAC_04779 or SMAC_05789

3. acetyl-CoA:acetoacetyl-CoA C-acetyltransferase (thioester-hydrolysing, carboxymethyl-forming), EC 2.3.3.10, 4.1.3.5
   H(+) + CoA + (3S)-3-hydroxy-3-methylglutaryl-CoA(5-) ⇌ acetoacetyl-CoA(4-) + H2O + acetyl-CoA(4-)  (intracellular)
   Genes: SMAC_06340

4. (S)-3-hydroxy-3-methylglutaryl-CoA acetoacetate-lyase (acetyl-CoA-forming), EC 4.1.3.4
   acetoacetate + acetyl-CoA(4-) ⇌ (3S)-3-hydroxy-3-methylglutaryl-CoA(5-)  (intracellular)
   Genes: SMAC_04155

5. (S)-3-Hydroxy-3-methylglutaryl-CoA hydro-lyase (trans-3-methylglutaconyl-CoA-forming), EC 4.2.1.18
   H2O + 3-methylglutaconyl-CoA ⇌ (3S)-3-hydroxy-3-methylglutaryl-CoA(5-)  (intracellular)
   Genes: SMAC_05937

6. 3-Methylcrotonoyl-CoA:carbon-dioxide ligase (ADP-forming), EC 6.4.1.4
   H(+) + ADP + phosphate + 3-methylglutaconyl-CoA ⇌ ATP + 3-methylbut-2-enoyl-CoA + bicarbonate  (intracellular)
   Genes: SMAC_01282 or SMAC_05026

7. 3-Hydroxyisopentyl-CoA hydro-lyase, EC 4.2.1.17
   H2O + 3-methylbut-2-enoyl-CoA ⇌ 3-hydroxyisovaleryl-CoA  (intracellular)
   Genes: SMAC_02210

8. 3-methylbutanoyl-CoA:(acceptor) 2,3-oxidoreductase, EC 1.3.8.4, 1.3.8.7, 1.3.99.10, 1.3.99.3
   H(+) + isovaleryl-CoA + FAD ⇌ H(+) + FADH2 + 3-methylbut-2-enoyl-CoA  (intracellular)
   Genes: SMAC_05027 or SMAC_00284 or SMAC_07559

9. (2S,3S)-3-Hydroxy-2-methylbutanoyl-CoA hydro-liase, EC 4.2.1.17
   H2O + 2-methylbut-2-enoyl-CoA ⇌ (2S,3S)-3-hydroxy-2-methylbutanoyl-CoA(4-)  (intracellular)
   Genes: SMAC_02210

10. R07599, EC 1.2.4.4
   2 H(+) + 3-methyl-2-oxobutanoate + Thiamine diphosphate ⇌ CO(2) + 2-Methyl-1-hydroxypropyl-TPP  (intracellular)
   Genes: SMAC_00684 or SMAC_06335

11. R07600, EC 1.2.4.4
   H(+) + [Dihydrolipoyllysine-residue (2-methylpropanoyl)transferase] S-(2-methylpropanoyl)dihydrolipoyllysine + Thiamine diphosphate ⇌ 2-Methyl-1-hydroxypropyl-TPP + Enzyme N6-(lipoyl)lysine  (intracellular)
   Genes: SMAC_00684 or SMAC_06335

12. enzyme N6-(dihydrolipoyl)lysine:NAD+ oxidoreductase, EC 1.8.1.4
   H(+) + NADH(2-) + Enzyme N6-(lipoyl)lysine ⇌ dihydrolipoylprotein + NAD(+)  (intracellular)
   Genes: SMAC_08297 or SMAC_04160 or SMAC_08326 or SMAC_00684 or SMAC_04361 or SMAC_06335 or SMAC_01215 or SMAC_03488 or SMAC_05316 or SMAC_09047

13. (S)-2-methylbutanoyl-CoA:enzyme N6-(dihydrolipoyl)lysine S-(2-methylbutanoyl)transferase, EC 2.3.1.168
   dihydrolipoylprotein + 2-methylbutanoyl-CoA ⇌ CoA + [Dihydrolipoyllysine-residue (2-methylpropanoyl)transferase] S-(2-methylbutanoyl)dihydrolipoyllysine  (intracellular)
   Genes: SMAC_04361 or SMAC_00684 or SMAC_06335 or SMAC_08297

14. R07604, EC 1.2.4.4
   H(+) + [Dihydrolipoyllysine-residue (2-methylpropanoyl)transferase] S-(2-methylbutanoyl)dihydrolipoyllysine + Thiamine diphosphate ⇌ 2-Methyl-1-hydroxybutyl-TPP + Enzyme N6-(lipoyl)lysine  (intracellular)
   Genes: SMAC_00684 or SMAC_06335 or SMAC_04361 or SMAC_08297

15. R07603, EC 1.2.4.4
   2 H(+) + (S)-3-methyl-2-oxovalerate + Thiamine diphosphate ⇌ CO(2) + 2-Methyl-1-hydroxybutyl-TPP  (intracellular)
   Genes: SMAC_00684 or SMAC_06335 or SMAC_04361 or SMAC_08297

16. (S)-Methylmalonate semialdehyde:NAD+ oxidoreductase (CoA-propanoylating), EC 1.2.1.27
   CoA + NAD(+) + (S)-methylmalonate semialdehyde ⇌ NADH(2-) + CO(2) + propionyl-CoA(4-)  (intracellular)
   Genes: SMAC_04851

17. R07601, EC 1.2.4.4
   2 H(+) + 4-methyl-2-oxopentanoate + Thiamine diphosphate ⇌ CO(2) + 3-Methyl-1-hydroxybutyl-TPP  (intracellular)
   Genes: SMAC_00684 or SMAC_06335

18. R07602, EC 1.2.4.4
   H(+) + [Dihydrolipoyllysine-residue (2-methylpropanoyl)transferase] S-(3-methylbutanoyl)dihydrolipoyllysine + Thiamine diphosphate ⇌ 3-Methyl-1-hydroxybutyl-TPP + Enzyme N6-(lipoyl)lysine  (intracellular)
   Genes: SMAC_00684 or SMAC_06335

19. (S)-Methylmalonate semialdehyde:NAD+ oxidoreductase, EC 1.2.1.3
   H2O + NAD(+) + (S)-methylmalonate semialdehyde ⇌ 2 H(+) + NADH(2-) + methylmalonate(2-)  (intracellular)
   Genes: SMAC_08869

20. 3-Hydroxy-2-methylpropanoate:NAD+ oxidoreductase, EC 1.1.1.31, 1.1.1.35
   3-hydroxy-2-isobutyrate + NAD(+) ⇌ H(+) + NADH(2-) + (S)-methylmalonate semialdehyde  (intracellular)
   Genes: SMAC_04681

21. L-3-amino-isobutanoate:2-oxoglutarate aminotransferase, EC 2.6.1.22
   2-oxoglutarate + (S)-3-aminoisobutyric acid zwitterion ⇌ L-glutamate + (S)-methylmalonate semialdehyde  (intracellular)
   Genes: SMAC_01953

22. L-Valine:2-oxoglutarate aminotransferase, EC 2.6.1.42, 2.6.1.6
   3-methyl-2-oxobutanoate + L-glutamate ⇌ L-valine zwitterion + 2-oxoglutarate  (intracellular)
   Genes: SMAC_01473 or SMAC_03391 or SMAC_05595

23. L-Isoleucine:2-oxoglutarate aminotransferase, EC 2.6.1.42, 2.6.1.67
   2-oxoglutarate + L-isoleucine zwitterion ⇌ (S)-3-methyl-2-oxovalerate + L-glutamate  (intracellular)
   Genes: SMAC_01473 or SMAC_03391 or SMAC_05595

24. L-Isoleucine:oxygen oxidoreductase (deaminating), EC 1.4.3.2
   H2O + L-isoleucine zwitterion + dioxygen ⇌ NH4(+) + hydrogen peroxide + (S)-3-methyl-2-oxovalerate  (intracellular)
   Genes: SMAC_01473 or SMAC_03391 or SMAC_05595

25. L-leucine:NAD+ oxidoreductase (deaminating), EC 1.4.1.9
   H(+) + NADH(2-) + NH4(+) + 4-methyl-2-oxopentanoate ⇌ L-leucine zwitterion + H2O + NAD(+)  (intracellular)
   Genes: SMAC_01473 or SMAC_03391 or SMAC_05595

26. L-Leucine:2-oxoglutarate aminotransferase, EC 2.6.1.42, 2.6.1.6, 2.6.1.67
   4-methyl-2-oxopentanoate + L-glutamate ⇌ L-leucine zwitterion + 2-oxoglutarate  (intracellular)
   Genes: SMAC_01473 or SMAC_03391 or SMAC_05595

27. L-Valine:NAD+ oxidoreductase(deaminating), EC 1.4.1.23, 1.4.1.9
   H(+) + NADH(2-) + NH4(+) + 3-methyl-2-oxobutanoate ⇌ L-valine zwitterion + H2O + NAD(+)  (intracellular)
   Genes: SMAC_01473 or SMAC_03391 or SMAC_05595

28. 2-methylpropanoyl-CoA:enzyme N6-(dihydrolipoyl)lysine S-(2-methylpropanoyl)transferase, EC 2.3.1.168
   dihydrolipoylprotein + isobutyryl-CoA ⇌ CoA + [Dihydrolipoyllysine-residue (2-methylpropanoyl)transferase] S-(2-methylpropanoyl)dihydrolipoyllysine  (intracellular)
   Genes: SMAC_04361

29. 3-methylbutanoyl-CoA:enzyme N6-(dihydrolipoyl)lysine S-(3-methylbutanoyl)transferase, EC 2.3.1.168
   dihydrolipoylprotein + isovaleryl-CoA ⇌ CoA + [Dihydrolipoyllysine-residue (2-methylpropanoyl)transferase] S-(3-methylbutanoyl)dihydrolipoyllysine  (intracellular)
   Genes: SMAC_04361

30. (S)-3-Hydroxyisobutyryl-CoA hydro-lyase, EC 4.2.1.17
   H2O + methacrylyl-CoA ⇌ (S)-3-hydroxyisobutyryl-CoA  (intracellular)
   Genes: SMAC_02210

31. (S)-3-Hydroxyisobutyryl-CoA hydrolase, EC 3.1.2.4
   H2O + (S)-3-hydroxyisobutyryl-CoA ⇌ H(+) + CoA + 3-hydroxy-2-isobutyrate  (intracellular)
   Genes: SMAC_02624

32. 2-methylpropanoyl-CoA:(acceptor) 2,3-oxidoreductase, EC 1.3.8.1, 1.3.8.7, 1.3.99.-, 1.3.99.12
   AH2 + methacrylyl-CoA ⇌ isobutyryl-CoA + an oxidized electron acceptor  (intracellular)
   Genes: SMAC_00284 or SMAC_07559

33. (S)-2-methylbutanoyl-CoA:acceptor 2,3-oxidoreductase, EC 1.3.8.1, 1.3.8.7, 1.3.99.12, 1.3.99.2, 1.3.99.3
   AH2 + 2-methylbut-2-enoyl-CoA ⇌ 2-methylbutanoyl-CoA + an oxidized electron acceptor  (intracellular)
   Genes: SMAC_00284 or SMAC_07559

Subsystem: Valine, leucine and isoleucine degradation